Sulfate assimilation in Metarhizium acridum CQMa 102

Class: Sulfur metabolism. Proteins placed by automatic annotation (unreviewed entries).

Member: adenylyl-sulfate kinase (EC 2.7.1.25); sulfate adenylyltransferase (EC 2.7.7.4). Genes: MET3 (MAC_05335, E9E637)
  adenosine 5'-phosphosulfate + ATP = 3'-phosphoadenylyl sulfate + ADP + H(+) [RHEA:24152]
  sulfate + ATP + H(+) = adenosine 5'-phosphosulfate + diphosphate [RHEA:18133]
